AGORA2 Comamonas terrigena FDAARGOS 394 pRIID 98: Glutathione metabolism
Organism: Comamonas terrigena FDAARGOS 394 pRIID 98
8 reactions and 10 genes.

1. (5-Glutamyl)-peptide:amino-acid 5-glutamyltransferase (5GLUP5T1), EC 2.3.2.2
   L-3-Cyanoalanine + L-glutamate + H+ <=> gamma-Glutamyl-beta-cyanoalanine + H2O  (cytosol)
   Genes: CRM82_RS18180 or CRM82_RS02815

2. (5-Glutamyl)-peptide:amino-acid 5-glutamyltransferase (5GLUP5T2), EC 2.3.2.2
   L-3-Cyanoalanine + L-glutamate + 2 H+ => gamma-Glutamyl-3-aminopropiononitrile + CO2 + H2O  (cytosol)
   Genes: CRM82_RS18180 or CRM82_RS02815

3. Alanyl Aminopeptidase (Cys-Gly) (AMPTASECG), EC 3.4.11.1, 3.4.11.2, 3.4.11.23, 3.4.13.-, 3.4.13.18
   L-cysteinylglycine + H2O => L-cysteine + Glycine  (cytosol)
   Genes: (CRM82_RS08680 or CRM82_RS11930) or CRM82_RS12635 or CRM82_RS11540

4. Gamma-Glutamylcysteine Synthetase (GLUCYS), EC 6.3.2.2
   ATP + L-cysteine + L-glutamate => ADP + gamma-L-Glutamyl-L-cysteine + H+ + phosphate  (cytosol)
   Genes: CRM82_RS09250

5. Glutathione Synthetase (GTHS), EC 6.3.2.3
   ATP + gamma-L-Glutamyl-L-cysteine + Glycine => ADP + Reduced glutathione + H+ + phosphate  (cytosol)
   Genes: CRM82_RS01900

6. Glutathione Peroxidase (GTHP), EC 1.11.1.9
   2 Reduced glutathione + Hydrogen peroxide => Oxidized glutathione + 2 H2O  (cytosol)
   Genes: CRM82_RS03645

7. glutathione disulfide reductase (GTHRD), EC 1.8.1.7
   2 Reduced glutathione + NADP+ <=> Oxidized glutathione + H+ + NADPH  (cytosol)
   Genes: CRM82_RS16135

8. Gamma-glutamyltransferase (GGTA), EC 2.3.2.2
   L-cysteinylglycine + L-glutamate => Reduced glutathione + H2O  (cytosol)
   Genes: CRM82_RS02815 or CRM82_RS18180

Genes: CRM82_RS18180, CRM82_RS02815, CRM82_RS08680, CRM82_RS11930, CRM82_RS12635, CRM82_RS11540, CRM82_RS09250, CRM82_RS03645, CRM82_RS16135, CRM82_RS01900